# Pantothenate and CoA biosynthesis - Thalassotalea fonticola
KEGG pathway tft00770
Organism: Thalassotalea fonticola (Prokaryotes > Bacteria > other Gammaproteobacteria > Thalassotalea)
Derived from the reference map by orthology, which does not show that the pathway is active here.
Only part of this genome's gene assignments is listed here.
Class: Metabolism > Metabolism of cofactors and vitamins

Coenzyme A biosynthesis, pantothenate => CoA (module M00120, complete in this genome)
1. Pantothenate => D-4'-Phosphopantothenate. Reaction R03018.
2. D-4'-Phosphopantothenate => (R)-4'-Phosphopantothenoyl-L-cysteine. CTP + D-4'-Phosphopantothenate + L-Cysteine <=> CMP + Diphosphate + (R)-4'-Phosphopantothenoyl-L-cysteine (R04231, EC 6.3.2.5). Catalysed by phosphopantothenoylcysteine decarboxylase / phosphopantothenate---cysteine ligase: coaBC (RI844_16140).
3. (R)-4'-Phosphopantothenoyl-L-cysteine => Pantetheine 4'-phosphate. (R)-4'-Phosphopantothenoyl-L-cysteine <=> Pantetheine 4'-phosphate + CO2 (R03269, EC 4.1.1.36). Catalysed by phosphopantothenoylcysteine decarboxylase / phosphopantothenate---cysteine ligase: coaBC.
4. Pantetheine 4'-phosphate <=> Dephospho-CoA. ATP + Pantetheine 4'-phosphate <=> Diphosphate + Dephospho-CoA (R03035, EC 2.7.7.3). Catalysed by pantetheine-phosphate adenylyltransferase: coaD (RI844_16095).
5. Dephospho-CoA => CoA. ATP + Dephospho-CoA <=> ADP + CoA (R00130, EC 2.7.1.24). Catalysed by dephospho-CoA kinase: coaE (RI844_10515).

Pantothenate biosynthesis, 2-oxoisovalerate/spermine => pantothenate (module M00913, partly present)
1. 3-Methyl-2-oxobutanoic acid => 2-Dehydropantoate. 5,10-Methylenetetrahydrofolate + 3-Methyl-2-oxobutanoic acid + H2O <=> Tetrahydrofolate + 2-Dehydropantoate (R01226, EC 2.1.2.11). Catalysed by 3-methyl-2-oxobutanoate hydroxymethyltransferase: panB (RI844_11330).
2. 2-Dehydropantoate <=> (R)-Pantoate. Reaction R02472.
3. New starting compound: Spermine => 3-Aminopropanal. Reaction R09076.
4. 3-Aminopropanal => beta-Alanine. 3-Aminopropanal + NAD+ + H2O <=> beta-Alanine + NADH + H+ (R00904, EC 1.2.1.3). Catalysed by aldehyde dehydrogenase (NAD+): RI844_15275.
5. (R)-Pantoate + beta-Alanine => Pantothenate. ATP + (R)-Pantoate + beta-Alanine <=> AMP + Diphosphate + Pantothenate (R02473, EC 6.3.2.1). Catalysed by pantoate--beta-alanine ligase: panC (RI844_11335).

Further reactions
- L-Aspartate => beta-Alanine. L-Aspartate <=> beta-Alanine + CO2 (R00489, EC 4.1.1.11). Catalysed by aspartate 1-decarboxylase: panP (RI844_11340).
- Pantetheine 4'-phosphate <=> Dephospho-CoA. Dephospho-CoA + H2O <=> Pantetheine 4'-phosphate + AMP (R03036, EC 3.6.1.9). Catalysed by nucleoside triphosphate diphosphatase: mazG (RI844_18550).
- CoA + Apo-[acyl-carrier protein] => Acyl-carrier protein + Adenosine 3',5'-bisphosphate. CoA + Apo-[acyl-carrier protein] <=> Adenosine 3',5'-bisphosphate + Acyl-carrier protein (R01625, EC 2.7.8.7). Catalysed by holo-[acyl-carrier protein] synthase: acpS (RI844_18525).
- Pyruvate => (S)-2-Acetolactate. (S)-2-Acetolactate + CO2 <=> 2 Pyruvate (R00226, EC 2.2.1.6). Catalysed by acetolactate synthase I/III small subunit: ilvN (RI844_02075).
- (S)-2-Acetolactate => (R)-2,3-Dihydroxy-3-methylbutanoate. (R)-2,3-Dihydroxy-3-methylbutanoate + NADP+ <=> (S)-2-Acetolactate + NADPH + H+ (R04439, EC 1.1.1.86). Catalysed by ketol-acid reductoisomerase: ilvC (RI844_13060).
- (R)-2,3-Dihydroxy-3-methylbutanoate => 3-Methyl-2-oxobutanoic acid. (R)-2,3-Dihydroxy-3-methylbutanoate <=> 3-Methyl-2-oxobutanoic acid + H2O (R04441, EC 4.2.1.9). Catalysed by dihydroxy-acid dehydratase: ilvD (RI844_13040).
- 3-Ureidopropionate => beta-Alanine. 3-Ureidopropionate + H2O <=> beta-Alanine + CO2 + Ammonia (R00905, EC 3.5.1.6). Catalysed by beta-ureidopropionase / N-carbamoyl-L-amino-acid hydrolase: RI844_15855.

Modules complete in this genome
- Valine/isoleucine biosynthesis, pyruvate => valine / 2-oxobutanoate => isoleucine (M00019)
- Coenzyme A biosynthesis, pantothenate => CoA (M00120)
